Organism: Lactuca sativa

Inferred computationally, by protein orthology, from the curated rice pathway; names of forms and residue numbers follow that pathway's proteins.

Steps (the source gives no order; links and order are inferred where one step's product is used by another):

Reaction 1: Expression of RCN1
Outputs: Homologues of RCN1
Compartment: nucleoplasm
Where:
  Homologues of RCN1 = any of gene-LSAT_1X61601, gene-LSAT_2X96360, gene-LSAT_1X61621
Next: step 2

Reaction 2: Translocation of RCN1
Homologues of RCN1 [nucleoplasm] => Homologues of RCN1 [cytosol]
Next: step 3

Reaction 3: Formation of RCN:14-3-3 tetramer
2 gene-LSAT_4X153040 + 2 Homologues of RCN1 => RCN:14-3-3 tetramer
Compartment: cytosol
Where:
  RCN:14-3-3 tetramer = complex of 2 gene-LSAT_4X153040, 2 Homologues of RCN1
Next: step 4

Reaction 4: Translocation of RCN:14-3-3 tetramer
RCN:14-3-3 tetramer [cytosol] => RCN:14-3-3 tetramer [nucleoplasm]

Reaction 5: Expression of ABF1
Outputs: Homologues of ABF1
Compartment: nucleoplasm
Where:
  Homologues of ABF1 = any of gene-LSAT_7X79540, gene-LSAT_9X40961

Genes (6): gene-LSAT_1X61601, gene-LSAT_1X61621, gene-LSAT_2X96360, gene-LSAT_4X153040, gene-LSAT_7X79540, gene-LSAT_9X40961

Pathway: Severe drought
Plant Reactome R-LSA-9928831

Part of: Flowering under drought stress